Target: Rcbtb1
Organism: Rattus norvegicus (translated from human by orthology)
Evidence: text mining, prediction, high-throughput screens or automatic expansion of pathway diagrams; not curated as such by hand
Identifier: A0A8I5ZM64

Text-mined or predicted regulation:
Transcription factors without a cited paper, each regulates transcription of Rcbtb1: A0A8I5ZMQ8, E2f4, Esr1, Fos, Foxa1, Gata3, Spi1, Tfap2c, Tp53 [PAZAR, DoRothEA confidence D]; Atf3, Usf2 [ENCODE-proximal]; Bach2 [ReMap, DoRothEA confidence D]; Mitf [HOCOMOCO, JASPAR, PAZAR, DoRothEA confidence C]